MapMan bin: Chromatin organisation > histone chaperone activities > FACT histone chaperone complex > component SSRP
Species: Anthoceros agrestis
Database: MapMan bin assignment (PLAZA 5.0)
Identifier: 12.2.2.2
Parent bin: Chromatin organisation > histone chaperone activities > FACT histone chaperone complex

Genes assigned to this bin (2):
- AagrBONN_evm.TU.Sc2ySwM_362.1279
- AagrBONN_evm.TU.Sc2ySwM_362.1417
